# Nitrogen metabolism - Gallibacterium salpingitidis
KEGG pathway gss00910
Organism: Gallibacterium salpingitidis (Prokaryotes > Bacteria > other Gammaproteobacteria > Gallibacterium)
The steps and any description are KEGG's general ones. This genome's genes are matched to them by orthology.
Class: Metabolism > Energy metabolism

Dissimilatory nitrate reduction, nitrate => ammonia (module M00530, partly present)
(1) Nitrate => Nitrite. Nitrite + Acceptor + H2O <=> Nitrate + Reduced acceptor (R00798, EC 1.7.99.-). Catalysed by nitrate reductase (cytochrome): napA (NYR30_12015); nitrate reductase (cytochrome), electron transfer subunit: NYR30_12000. Alternatively: 2 Ferrocytochrome + Nitrate <=> 2 Ferricytochrome + Nitrite + H2O (R03071, EC 1.9.6.1). Catalysed by nitrate reductase (cytochrome): napA.
(2) Nitrite => Ammonia. Ammonia + 2 H2O + 6 Ferricytochrome c <=> Nitrite + 6 Ferrocytochrome c + 6 H+ (R05712, EC 1.7.2.2). Catalysed by nitrite reductase (cytochrome c-552): nrfA (NYR30_10075).

Further reactions
  Nitric oxide => Nitrous oxide. 2 Nitric oxide + 2 Ferrocytochrome c + 2 H+ <=> Nitrous oxide + 2 Ferricytochrome c + H2O (R00294, EC 1.7.2.5). Catalysed by nitric oxide reductase subunit B: NYR30_00530.
  Ammonia => L-Glutamine. ATP + L-Glutamate + Ammonia <=> ADP + Orthophosphate + L-Glutamine (R00253, EC 6.3.1.2). Catalysed by glutamine synthetase: glnA (NYR30_09245).
  L-Glutamate <=> Ammonia. L-Glutamate + NADP+ + H2O <=> 2-Oxoglutarate + Ammonia + NADPH + H+ (R00248, EC 1.4.1.13, 1.4.1.4). Catalysed by glutamate dehydrogenase (NADP+): gdhA (NYR30_09605); glutamate synthase (NADPH) large chain: gltB (NYR30_08890); glutamate synthase (NADPH) small chain: NYR30_08885.
  L-Glutamine => L-Glutamate. 2 L-Glutamate + NADP+ <=> L-Glutamine + 2-Oxoglutarate + NADPH + H+ (R00114, EC 1.4.1.13). Catalysed by glutamate synthase (NADPH) large chain: gltB; glutamate synthase (NADPH) small chain: NYR30_08885.
  CO2 => HCO3-. HCO3- + H+ <=> CO2 + H2O (R10092, EC 4.2.1.1). Catalysed by carbonic anhydrase: can (NYR30_06435).
